long-chain fatty acid activation

Organism: Brachypodium distachyon
Source: BrachypodiumCyc table of 20230103 (computationally predicted pathway/genome database)

Identifier: PWY-5143
Synonyms: long-chain acyl-CoA synthetase pathway
Pathway class: Metabolite Activation; Fatty Acid and Lipid Biosynthesis
Evidence in the reference record: experimental

Summary (from the reference record of this pathway):
Acyl-CoA synthetases (ACS) are important in intracellular movements of fatty acids. Intracellular membranes are generally barriers of acyl-CoAs, thus fatty acid transport involves the generation of free fatty acids and subsequent activation to acyl-CoAs after crossing the membrane. Acyl-CoAs are substrates for the biosynthesis of seed storage lipids, membrane lipids, wax, cutin and suberin. In plant cells, ACS activity has been detected in plastids, oil bodies, peroxisomes, mitochondria, and the ER. The Arabidopsis genome has nine functional genes encoding acyl-CoA synthetase[PMID 12177484]. Genetic and biochemical evidence have sorted physiological roles for some of them. The plastidial LACS9 contributes to the activation of de novo synthesized fatty acids during their exporting from the chloroplast[PMID 12177483]. LACS6 and LACS7 are peroxisome-localized and are involved in fatty acids beta-oxidation (fatty acid β-oxidation II (peroxisome)) in the peroxisome[PMID 12366803]. LACS2 is required for cutin biosynthesis (cutin biosynthesis). LACS2 was shown to activate the cutin monomer 16-hydroxypalmitate[PMID 14973169]. The resulted 16-hydroxypalmitoyl-CoA is a substrate for the second hydroxylation to yield another cutin monomer 10,16-dihydroxypalmitate.

Steps:
1. a long-chain fatty acid + coenzyme A + ATP => a long-chain fatty acyl-CoA + diphosphate + AMP (EC 6.2.1.3; RXN-7904)
   enzyme: Very long-chain acyl-CoA synthetase, encoded by Bradi1g48780, Bradi2g38490, Bradi2g45460, Bradi2g50557, Bradi3g03730, Bradi3g05750, Bradi3g52350, Bradi3g56045, Bradi4g08820, Bradi4g16280, Bradi4g24280, Bradi4g26610, Bradi4g41590, Bradi4g42950, Bradi4g44540, Bradi5g04760

Genes (16): Bradi1g48780, Bradi2g38490, Bradi2g45460, Bradi2g50557, Bradi3g03730, Bradi3g05750, Bradi3g52350, Bradi3g56045, Bradi4g08820, Bradi4g16280, Bradi4g24280, Bradi4g26610, Bradi4g41590, Bradi4g42950, Bradi4g44540, Bradi5g04760
